Energy Metabolism in Anaeromassilibacillus senegalensis mt9
Subsystem of EMBL GEMs Anaeromassilibacillus senegalensis mt9, a genome-scale metabolic model of Anaeromassilibacillus senegalensis mt9. It holds 6 reactions and 6 genes.
The model file names no subsystems; reactions are grouped by the subsystem or pathway that their identifiers have in BiGG, VMH, KEGG or MetaCyc, so a group may be only a fragment of its pathway.

1. Quinon:iron(III) oxidoreductase
   2 Fe3+ [extracellular space] + Ubiquinol [cytosol] -> 2 Fe2+ [extracellular space] + 2 H+ [extracellular space] + Ubiquinone [cytosol]

2. NADH dehydrogenase
   3 H+ [cytosol] + NADH [cytosol] + Ubiquinone [cytosol] -> NAD+ [cytosol] + 2 H+ [extracellular space] + Ubiquinol [cytosol]
   Genes: WP_050698786.1 or WP_050698787.1 or WP_050698790.1

3. Ferredoxin NADH linked hydrogenase
   3 H+ + NADH + Ferredoxin (reduced form 4:2) -> 2 H2 + NAD+ + Ferredoxin (oxidized form 4:2)  (cytosol)
   Genes: WP_050698786.1 and WP_050698787.1 and WP_050698790.1

4. Ferredoxin NADPH linked hydrogenase
   2 H2 + NADP+ + Ferredoxin (oxidized form 4:2) <-> 3 H+ + NADPH + Ferredoxin (reduced form 4:2)  (cytosol)
   Genes: WP_050698786.1 and WP_050698787.1 and WP_050698790.1

5. Rubredoxin oxidoreductase
   NADH + 2 Rubredoxin oxidized -> H+ + NAD+ + 2 Rubredoxin reduced  (cytosol)
   Genes: WP_050697131.1 and WP_050698706.1

6. Rubredoxin oxygen reductase
   4 H+ + O2 + 4 Rubredoxin reduced -> 2 H2O + 4 Rubredoxin oxidized  (cytosol)
   Genes: WP_050698129.1 and WP_050698706.1

Genes: WP_050698786.1, WP_050698787.1, WP_050698790.1, WP_050697131.1, WP_050698706.1, WP_050698129.1